IAA biosynthesis VI (via indole-3-acetamide)

Organism: Setaria italica
Source: Plant Reactome R-SIT-1119388; GO: obsolete indoleacetic acid biosynthetic process via tryptophan (GO:0009848)

Inferred computationally, by protein orthology, from the curated rice pathway; names of forms and residue numbers follow that pathway's proteins.

Parent pathway: Hormone signaling, transport, and metabolism

Steps:

Step 1: indole acetamide hydrolase/amidase
Equation: indole-3-acetamide + H2O → IAA + NH3
Takes place in: cytosol
Catalyst: Homologues of amidase family protein (LOC_OS04G02754.1), amidase activity (EC 3.5.1.4)
Where:
  IAA = indole-3-acetic acid
  Homologues of amidase family protein (LOC_OS04G02754.1) = any of LOC101783533, LOC101783126

Genes (2): LOC101783126, LOC101783533